# Viral life cycle - HIV-1 - Carnobacterium divergens
KEGG pathway cdj03250
Organism: Carnobacterium divergens (Prokaryotes > Bacteria > Bacilli > Carnobacterium)
Genes are placed on KEGG's reference pathway by orthology. The organism may not use every step.
Class: Genetic Information Processing > Information processing in viruses

## Genes
- BFC22_06485: peptidylprolyl isomerase [K03767; EC 5.2.1.8]
